N-acetylmuramate degradation in Spiroplasma eriocheiris

Class: Amino-sugar metabolism. Proteins placed by automatic annotation (unreviewed entries).

Member: N-acetylmuramic acid 6-phosphate etherase (EC 4.2.1.126). Genes: murQ (SERIO_v1c03760, A0A0H3XH70)
  N-acetyl-D-muramate 6-phosphate + H2O = N-acetyl-D-glucosamine 6-phosphate + (R)-lactate [RHEA:26410]
